Phosphotransferase system (PTS) - Sinomonas cyclohexanicum
KEGG pathway ccyc02060
Organism: Sinomonas cyclohexanicum (Prokaryotes > Bacteria > Actinomycetota > Sinomonas)
Derived from the reference map by orthology, which does not show that the pathway is active here.
Class: Environmental Information Processing > Membrane transport

Interactions and regulation (reference wiring, genes placed by orthology)
* Key: -> activation, -| inhibition, => induced expression, =| repressed expression, --- binding, -+- dissociation, ..> indirect effect, -/- lost interaction, ... state change.
* D-Glucose is linked to SCMU_10450 [crr] (relation type not given)
* SCMU_10450 [crr] is linked to D-Glucose 6-phosphate (relation type not given)
* SCMU_03640 [fruK] is linked to beta-D-Fructose 1,6-bisphosphate (relation type not given)
* N-Acetyl-D-glucosamine is linked to SCMU_10430 [nagE] (relation type not given)
* SCMU_10430 [nagE] is linked to N-Acetyl-D-glucosamine 6-phosphate (relation type not given)
* Maltose/D-Glucose is linked to SCMU_10450 [crr] (relation type not given)
* SCMU_10450 [crr] is linked to Maltose 6'-phosphate/D-Glucose 6-phosphate (relation type not given)
* Arbutin/Salicin/Cellobiose is linked to SCMU_10450 [crr] (relation type not given)
* SCMU_10450 [crr] is linked to Arbutin 6-phosphate/Salicin 6-phosphate/6-Phospho-beta-D-glucosyl-(1,4)-D-glucose (relation type not given)
* alpha,alpha-Trehalose is linked to SCMU_10450 [crr] (relation type not given)
* SCMU_10450 [crr] is linked to alpha,alpha'-Trehalose 6-phosphate (relation type not given)
* N-Acetylmuramate is linked to SCMU_10450 [crr] (relation type not given)
* SCMU_10450 [crr] is linked to N-Acetylmuramic acid 6-phosphate (relation type not given)
* Mannitol is linked to mtlA (relation type not given)
* mtlA is linked to D-Mannitol 1-phosphate (relation type not given)

Genes
* SCMU_03640: 1-phosphofructokinase [K00882; EC 2.7.1.56]
* SCMU_28270: hypothetical protein [K02768; EC 2.7.1.202]
* SCMU_03630: PTS lactose transporter subunit IIC [K02770; EC 2.7.1.202]
* SCMU_10450: PTS glucose transporter subunit IIA [K02777; EC 2.7.1.-]
* mtlA (SCMU_31960): PTS mannitol transporter subunit IICBA [K02800; EC 2.7.1.197]
* SCMU_10430: PTS glucose transporter subunit IIBC [K02804; EC 2.7.1.193]
* SCMU_03620: phosphoenolpyruvate-protein phosphotransferase [K08483; EC 2.7.3.9]
* SCMU_31980: phosphoenolpyruvate-protein phosphotransferase [K08483; EC 2.7.3.9]
